One subsystem of EMBL GEMs Leptospira meyeri serovar Hardjo str Went 5, a genome-scale metabolic model of Leptospira meyeri serovar Hardjo str Went 5: 5 reactions and 4 genes.
The model file names no subsystems; reactions are grouped by the subsystem or pathway that their identifiers have in BiGG, VMH, KEGG or MetaCyc, so a group may be only a fragment of its pathway.

1. Adenosine 5'-phosphosulfate reductase;, EC 1.8.4.10
   Adenosine 5'-phosphosulfate + Reduced thioredoxin -> AMP + 2 H+ + Sulfite + Oxidized thioredoxin  (cytosol)
   Genes: CLV96_RS05125 [WP_040917712_1]

2. Sulfite reductase (NADPH2), EC 1.8.1.2
   5 H+ + 3 Nicotinamide adenine dinucleotide phosphate - reduced + Sulfite -> 3 H2O + Hydrogen sulfide + 3 Nicotinamide adenine dinucleotide phosphate  (cytosol)
   Genes: CLV96_RS05155 [WP_004788558_1] and CLV96_RS05150 [WP_004788669_1]

3. FMNH2 dependent monooxygenase
   Reduced FMN + O2 + Taurine -> Aminoacetaldehyde + FMN + H+ + H2O + Sulfite  (cytosol)
   Genes: CLV96_RS13820 [WP_004785701_1]

4. Aminoacetaldehyde oxidation
   Aminoacetaldehyde + H2O + Nicotinamide adenine dinucleotide -> Glycine + 2 H+ + Nicotinamide adenine dinucleotide - reduced  (cytosol)

5. Metanesulfonate reductase  NADPH2, EC 1.8.2.2
   3 H2O + 3 Nicotinamide adenine dinucleotide phosphate + Methanethiol <-> 4 H+ + Methanesulfonate + 3 Nicotinamide adenine dinucleotide phosphate - reduced  (cytosol)

Subsystem: Sulfur metabolism